Prostaglandin biosynthesis in Salvator merianae

Class: Lipid metabolism. Proteins placed by automatic annotation (unreviewed entries).

Member: prostaglandin-E synthase (EC 5.3.99.3). Genes: ENSSMRG00000011378.1 (A0A8D0BYC1)
  prostaglandin H2 = prostaglandin E2 [RHEA:12893]
  prostaglandin H2 = (12S)-hydroxy-(5Z,8E,10E)-heptadecatrienoate + malonaldehyde [RHEA:48644]
Member. Genes: ENSSMRG00000011488.1 (A0A8D0BZE9)
  (9Z,12Z)-octadecadienoate + AH2 + O2 = (9R)-hydroxy-(10E,12Z)-octadecadienoate + A + H2O [RHEA:75447]
  (9Z,12Z)-octadecadienoate + AH2 + O2 = (13S)-hydroxy-(9Z,11E)-octadecadienoate + A + H2O [RHEA:75451]
  (9Z,12Z)-octadecadienoate + AH2 + O2 = (13R)-hydroxy-(9Z,11E)-octadecadienoate + A + H2O [RHEA:75455]
  (9Z,12Z)-octadecadienoate + AH2 + O2 = (9S)-hydroxy-(10E,12Z)-octadecadienoate + A + H2O [RHEA:75459]
Member. Genes: ENSSMRG00000011488.1 (A0A8D0BYP8)
  (9Z,12Z)-octadecadienoate + AH2 + O2 = (13S)-hydroxy-(9Z,11E)-octadecadienoate + A + H2O [RHEA:75451]
  (9Z,12Z)-octadecadienoate + AH2 + O2 = (13R)-hydroxy-(9Z,11E)-octadecadienoate + A + H2O [RHEA:75455]
  (9Z,12Z)-octadecadienoate + AH2 + O2 = (9S)-hydroxy-(10E,12Z)-octadecadienoate + A + H2O [RHEA:75459]
  (9Z,12Z)-octadecadienoate + AH2 + O2 = (9R)-hydroxy-(10E,12Z)-octadecadienoate + A + H2O [RHEA:75447]
Member. Genes: ENSSMRG00000014301.1 (A0A8D0C7F8)
  (9Z,12Z)-octadecadienoate + AH2 + O2 = (9S)-hydroxy-(10E,12Z)-octadecadienoate + A + H2O [RHEA:75459]
  (9Z,12Z)-octadecadienoate + AH2 + O2 = (9R)-hydroxy-(10E,12Z)-octadecadienoate + A + H2O [RHEA:75447]
  (9Z,12Z)-octadecadienoate + AH2 + O2 = (13S)-hydroxy-(9Z,11E)-octadecadienoate + A + H2O [RHEA:75451]
  (9Z,12Z)-octadecadienoate + AH2 + O2 = (13R)-hydroxy-(9Z,11E)-octadecadienoate + A + H2O [RHEA:75455]
